One subsystem of EMBL GEMs Pedobacter insulae DSM 18684, a genome-scale metabolic model of Pedobacter insulae DSM 18684: 3 reactions and 1 gene.
The model file names no subsystems; reactions are grouped by the subsystem or pathway that their identifiers have in BiGG, VMH, KEGG or MetaCyc, so a group may be only a fragment of its pathway.

1. Galactose 1 phosphate uridylyltransferase, EC 2.7.7.64
   Alpha-D-Galactose 1-phosphate + H+ + UTP <=> Diphosphate + UDPgalactose  (cytosol)

2. Beta-glucuronidase (tryptophanyl)
   H2O + Tryptophanyl-beta-D-glucuronide => D-Glucuronate + H+ + L-Tryptophan  (cytosol)
   Genes: WP_090992477.1

3. Glucuronosyltransferase (tryptophanyl)
   L-Tryptophan + UDP-D-glucuronate <=> UDP + Tryptophanyl-beta-D-glucuronide  (cytosol)

Subsystem: Galactose metabolism